# Multi-process regulation > programmed cell death

Organism: Chondrus crispus
Source: MapMan bin assignment (Mercator4 X4, Ensembl Plants 39)

Multi-process regulation > programmed cell death > MCP1 metacaspase-like regulator (1):
CHC_T00000832001

Identifier: 27.5
Parent bin: Multi-process regulation
Child terms with annotated genes: Multi-process regulation > programmed cell death > MCP1 metacaspase-like regulator (1)
